Organism: Sorghum bicolor
Source: MapMan bin assignment (PLAZA 5.0)

Medium-chain acyl-ACP synthetase (1):
LOC8060884

MapMan bin: Lipid metabolism > fatty acid biosynthesis > plastidial fatty acid synthase (ptFAS) system > elongation of exogenous fatty acid chains
Identifier: 5.1.4.6
Parent bin: Lipid metabolism > fatty acid biosynthesis > plastidial fatty acid synthase (ptFAS) system
Child terms with annotated genes: Lipid metabolism > fatty acid biosynthesis > plastidial fatty acid synthase (ptFAS) system > elongation of exogenous fatty acid chains > medium-chain acyl-ACP synthetase (1)
